AGORA2 Hafnia alvei BIDMC 31: Arginine and proline metabolism
Organism: Hafnia alvei BIDMC 31
38 reactions and 57 genes.
Reactions are grouped by the subsystem they have in other AGORA2 strains.

1. 1-Pyrroline-4-hydroxy-2-carboxylate aminohydrolase (decyclizing), EC 3.5.4.22
   1-Pyrroline-4-hydroxy-2-carboxylate + H2O + H+ ⇌ 2,5-Dioxopentanoate + Ammonium  (cytoplasm)
   Genes: g.209992.CDS.266

2. 5-deoxyadenosine nuclosidase
   5-Deoxyadenosine + H2O → 5-deoxyribose + Adenine  (cytoplasm)

3. acetylglutamate kinase, EC 2.7.2.8
   N-acetyl-L-glutamate(2-) + ATP → N-acetyl-L-gamma-glutamyl phosphate(3-) + ADP  (cytoplasm)
   Genes: g.209992.CDS.4319 or g.209992.CDS.4319

4. N-acetylornithine carbamoyltransferase, EC 2.1.3.9
   N(2)-acetyl-L-ornithine + Carbamoyl phosphate → N-Acetyl-L-citrulline + phosphate  (cytoplasm)
   Genes: g.209992.CDS.2723 or g.209992.CDS.3256 or g.209992.CDS.1732

5. Trans-aconitate methyltransferase, EC 2.1.1.144
   trans-Aconitate + S-Adenosyl-L-methionine → E-3-carboxy-2-pentenedioate 6-methyl ester + S-Adenosyl-L-homocysteine  (cytoplasm)
   Genes: g.209992.CDS.1454

6. acetylornithine transaminase, EC 2.6.1.11
   N(2)-acetyl-L-ornithine + 2-Oxoglutarate ⇌ 2-acetamido-5-oxopentanoate + L-glutamate  (cytoplasm)
   Genes: g.209992.CDS.3328

7. glutamate 5-kinase, EC 2.7.2.11
   ATP + L-glutamate → ADP + L-Glutamate 5-phosphate  (cytoplasm)
   Genes: g.209992.CDS.590

8. Glutamate-5-semialdehyde dehydrogenase, reversible, EC 1.2.1.41
   L-Glutamate 5-phosphate + H+ + NADPH ⇌ L-Glutamate 5-semialdehyde + NADP+ + phosphate  (cytoplasm)
   Genes: g.209992.CDS.782

9. Adenosylmethionine Decarboxylase, EC 4.1.1.50
   S-Adenosyl-L-methionine + H+ ⇌ S-Adenosylmethioninamine + CO2  (cytoplasm)
   Genes: g.209992.CDS.71

10. allophanate hydrolase, EC 3.5.1.54
   Allophanate + H2O + 3 H+ → 2 CO2 + 2 Ammonium  (cytoplasm)
   Genes: g.209992.CDS.784 and g.209992.CDS.541

11. arginine decarboxylase, EC 4.1.1.19
   L-arginine + H+ → agmatinium(2+) + CO2  (cytoplasm)
   Genes: g.209992.CDS.3798

12. agmatinase, EC 3.5.3.11
   agmatinium(2+) + H2O → Putrescine + Urea  (cytoplasm)
   Genes: g.209992.CDS.3841

13. Putrescine Transaminase, EC 2.6.1.29
   2-Oxoglutarate + Putrescine → 4-Aminobutanal + L-glutamate  (cytoplasm)
   Genes: g.209992.CDS.3951

14. urease, EC 3.5.1.5
   H2O + 2 H+ + Urea → CO2 + 2 Ammonium  (cytoplasm)
   Genes: (g.209992.CDS.3744 and g.209992.CDS.3535 and g.209992.CDS.3945) or (g.209992.CDS.3890 and g.209992.CDS.3024 and g.209992.CDS.3381 and g.209992.CDS.3361)

15. Arginine succinyltransferase, EC 2.3.1.109
   L-arginine + Succinyl-CoA → CoA + H+ + N2-Succinyl-L-arginine  (cytoplasm)
   Genes: g.209992.CDS.1206 or g.209992.CDS.1035

16. Succinylarginine dihydrolase, EC 2.6.1.69
   2 H2O + 2 H+ + N2-Succinyl-L-arginine → CO2 + 2 Ammonium + N2-Succinyl-L-ornithine  (cytoplasm)
   Genes: g.209992.CDS.1336 or g.209992.CDS.1300

17. Succinylornithine transaminase, EC 2.6.1.81
   2-Oxoglutarate + N2-Succinyl-L-ornithine → L-glutamate + N2-Succinyl-L-glutamate 5-semialdehyde  (cytoplasm)
   Genes: g.209992.CDS.1966 or g.209992.CDS.1340

18. Succinylglutamic semialdehyde dehydrogenase, EC 1.2.1.71
   H2O + NAD+ + N2-Succinyl-L-glutamate 5-semialdehyde → 2 H+ + NADH + N2-Succinyl-L-glutamate  (cytoplasm)
   Genes: g.209992.CDS.1148 or g.209992.CDS.1455

19. Succinylglutamate desuccinylase, EC 3.5.1.96
   H2O + N2-Succinyl-L-glutamate → L-glutamate + Succinate  (cytoplasm)
   Genes: g.209992.CDS.1579 or g.209992.CDS.1457 or g.209992.CDS.1579 or g.209992.CDS.1457

20. putative succinylornthine synthesis (hypothetical reaction)
   Ornithine + Succinate → H2O + N2-Succinyl-L-ornithine  (cytoplasm)

21. L-Erythro-4-Hydroxyglutamate:2-Oxoglutarate Aminotransferase, EC 2.6.1.1
   2-Oxoglutarate + erythro-4-hydroxy-L-glutamate(1-) → 4-hydroxy-2-oxoglutarate(2-) + L-glutamate  (cytoplasm)
   Genes: g.209992.CDS.374 or g.209992.CDS.3098 or g.209992.CDS.43 or g.209992.CDS.4712 or g.209992.CDS.170 or g.209992.CDS.202 or g.209992.CDS.841 or g.209992.CDS.1423 or g.209992.CDS.2789 or g.209992.CDS.1155

22. 2-dehydro-3-deoxy-phosphogluconate aldolase, EC 4.1.2.14
   4-hydroxy-2-oxoglutarate(2-) ⇌ glyoxylate + Pyruvate  (cytoplasm)
   Genes: (g.209992.CDS.2048 and g.209992.CDS.2048) or g.209992.CDS.2048

23. gamma-glutamyl-gamma aminobutyric acid dehydrogenase, EC 1.2.1.-
   gamma-glutamyl-gamma-butyraldehyde + H2O + NADP+ ⇌ gamma-glutamyl-gamma aminobutyric acid + 2 H+ + NADPH  (cytoplasm)
   Genes: g.209992.CDS.1226 or g.209992.CDS.1656 or g.209992.CDS.2539 or g.209992.CDS.1959 or g.209992.CDS.3032

24. Gamma-glutamyl-gamma aminobutyric acid dehydrogenase, NAD, EC 1.2.1.-
   gamma-glutamyl-gamma-butyraldehyde + H2O + NAD+ ⇌ gamma-glutamyl-gamma aminobutyric acid + 2 H+ + NADH  (cytoplasm)
   Genes: g.209992.CDS.1226 or g.209992.CDS.1656 or g.209992.CDS.3032 or g.209992.CDS.1959 or g.209992.CDS.2539

25. methylthioadenosine nucleosidase, EC 3.2.2.16
   5-Methylthioadenosine + H2O → 5-Methylthio-D-ribose + Adenine  (cytoplasm)
   Genes: g.209992.CDS.60 and g.209992.CDS.60

26. 5-methylthioribose kinase, EC 2.7.1.100
   5-Methylthio-D-ribose + ATP → 5-Methylthio-5-deoxy-D-ribose 1-phosphate + ADP + H+  (cytoplasm)
   Genes: g.209992.CDS.95

27. 5-Methylthioribose-1-Phosphate Isomerase, EC 5.3.1.23
   5-Methylthio-5-deoxy-D-ribose 1-phosphate ⇌ 5-Methylthio-5-deoxy-D-ribulose 1-phosphate  (cytoplasm)
   Genes: g.209992.CDS.753

28. 5-Methylthio-5-Deoxy-D-Ribulose 1-Phosphate Dehydratase, EC 4.2.1.109
   5-Methylthio-5-deoxy-D-ribulose 1-phosphate → 2,3-diketo-5-methylthio-1-phosphopentane + H2O  (cytoplasm)
   Genes: g.209992.CDS.589

29. ornithine cyclodeaminase, EC 4.3.1.12
   Ornithine → Ammonium + L-proline  (cytoplasm)
   Genes: g.209992.CDS.5056

30. L-ProlineNADP+ 5-oxidoreductase, EC 1.5.1.2
   NADP+ + L-proline ⇌ 1-Pyrroline-5-carboxylate + 2 H+ + NADPH  (cytoplasm)
   Genes: g.209992.CDS.893

31. L-ProlineNAD+ 5-Oxidoreductase, EC 1.5.1.2, 1.5.99.8
   NAD+ + L-proline → 1-Pyrroline-5-carboxylate + 2 H+ + NADH  (cytoplasm)
   Genes: g.209992.CDS.893

32. Proline Dehydrogenase, EC 1.5.-.-, 1.5.99.8
   FAD + L-proline → 1-Pyrroline-5-carboxylate + FADH2 + H+  (cytoplasm)
   Genes: g.209992.CDS.1796

33. Proline dehydrogenase (trans-4-Hydroxy-L-proline), EC 1.5.99.8
   trans-4-hydroxy-L-proline + FAD ⇌ L-1-Pyrroline-3-hydroxy-5-carboxylate + FADH2 + H+  (cytoplasm)
   Genes: g.209992.CDS.1796

34. N-succinyl-L-citrulline desuccinylase (spontaneous)
   H2O + N-succinyl-L-citrulline → L-citrulline + H+ + Succinate  (cytoplasm)

35. Glutathionylspermidine amidase, EC 3.5.1.78
   Glutathionylspermidine + H2O → Reduced glutathione + Spermidine  (cytoplasm)
   Genes: g.209992.CDS.3949

36. Glutathionylspermidine synthetase, EC 6.3.1.8
   ATP + Reduced glutathione + Spermidine → ADP + Glutathionylspermidine + H+ + phosphate  (cytoplasm)
   Genes: g.209992.CDS.3949

37. Spermidine acetyltransferase, EC 2.3.1.57
   Acetyl-CoA + Spermidine → N(1)-acetylspermidinium(2+) + CoA + H+  (cytoplasm)
   Genes: g.209992.CDS.1922

38. Spermidine acetyltransferase (N8), EC 2.3.1.57, 2.6.1.29
   Acetyl-CoA + Spermidine → CoA + H+ + N(8)-acetylspermidinium(2+)  (cytoplasm)
   Genes: g.209992.CDS.1922